MapMan bin: Carbohydrate metabolism > nucleotide sugar biosynthesis > GDP-L-fucose biosynthesis > de novo biosynthesis > GDP-D-mannose 4,6-dehydratase (MUR1)
Species: Vaccinium macrocarpon
Database: MapMan bin assignment (PLAZA 5.0)
Identifier: 3.13.2.1.1
Parent bin: Carbohydrate metabolism > nucleotide sugar biosynthesis > GDP-L-fucose biosynthesis > de novo biosynthesis

Genes assigned to this bin (1):
- vmacro18421
